Organism: Medicago truncatula
Source: MapMan bin assignment (PLAZA 5.0)

Genes assigned to this bin (1):
- Medtr1g023955

MapMan bin: RNA processing > mRNA silencing > miRNA pathway > miRNA nuclease (SDN1)
Identifier: 16.9.2.6
Parent bin: RNA processing > mRNA silencing > miRNA pathway
